A KEGG organism pathway
Organism: Entamoeba invadens (Eukaryotes > Protists > Amoebozoa > Entamoeba)
Genes are placed on KEGG's reference pathway by orthology. The organism may not use every step.

Reactions:
- L-Methionine => S-Adenosyl-L-methionine. Orthophosphate + Diphosphate + S-Adenosyl-L-methionine <=> ATP + L-Methionine + H2O (R00177, EC 2.5.1.6). Catalysed by S-adenosylmethionine synthetase: EIN_267900, EIN_345850, EIN_474320.
- cis-beta-D-Glucosyl-2-hydroxycinnamate => cis-2-Hydroxycinnamate. cis-beta-D-Glucosyl-2-hydroxycinnamate + H2O <=> cis-2-Hydroxycinnamate + D-Glucose (R04998, EC 3.2.1.21). Catalysed by beta-glucosidase: EIN_306290, EIN_497460.

Name of this pathway: Biosynthesis of various plant secondary metabolites - Entamoeba invadens
KEGG pathway eiv00999
Class: Metabolism > Biosynthesis of other secondary metabolites
